# Amino acid metabolism

Organism: Lotus japonicus
Source: MapMan bin assignment (PLAZA 5.0)

Amino acid metabolism > biosynthesis (165):
Lj1g0000088 Lj1g0000709 Lj1g0000906 Lj1g0001497 Lj1g0002030 Lj1g0005088 Lj1g0005155 Lj1g0005632 Lj1g0007236 Lj1g0008321 Lj1g0008963 Lj1g0009190 Lj1g0009342 Lj1g0010131 Lj1g0011038 Lj1g0011325 Lj1g0011548 Lj1g0011600 Lj1g0011796 Lj1g0012152 Lj1g0012947 Lj1g0015040 Lj1g0016090 Lj1g0017329 Lj1g0017488
Lj1g0017536 Lj1g0018712 Lj1g0018728 Lj1g0019257 Lj1g0020192 Lj1g0020987 Lj1g0021098 Lj1g0021659 Lj1g0022826 Lj1g0023318 Lj1g0023900 Lj1g0025085 Lj1g0025704 Lj1g0025744 Lj1g0026826 Lj1g0027941 Lj2g0001081 Lj2g0002693 Lj2g0003640 Lj2g0003873 Lj2g0005433 Lj2g0005926 Lj2g0005935 Lj2g0010709 Lj2g0010828
Lj2g0011110 Lj2g0013907 Lj2g0014655 Lj2g0016140 Lj2g0016235 Lj2g0017484 Lj2g0018966 Lj2g0021694 Lj2g0023341 Lj2g0026838 Lj2g0027017 Lj3g0001248 Lj3g0001420 Lj3g0001770 Lj3g0002744 Lj3g0003573 Lj3g0004181 Lj3g0004208 Lj3g0005790 Lj3g0006654 Lj3g0007256 Lj3g0007429 Lj3g0007506 Lj3g0007947 Lj3g0008120
Lj3g0010966 Lj3g0014190 Lj3g0015432 Lj3g0017722 Lj3g0017853 Lj3g0018497 Lj3g0022427 Lj3g0023117 Lj3g0023680 Lj3g0023880 Lj3g0025015 Lj3g0026165 Lj3g0027278 Lj4g0001882 Lj4g0002027 Lj4g0002095 Lj4g0002720 Lj4g0005956 Lj4g0006731 Lj4g0008440 Lj4g0009971 Lj4g0010167 Lj4g0011938 Lj4g0014077 Lj4g0015055
Lj4g0017562 Lj4g0018356 Lj4g0022253 Lj4g0022457 Lj4g0024431 Lj4g0024769 Lj4g0024994 Lj4g0025071 Lj4g0025833 Lj4g0026350 Lj4g0026910 Lj5g0001181 Lj5g0002897 Lj5g0003854 Lj5g0005738 Lj5g0006178 Lj5g0007007 Lj5g0008768 Lj5g0009083 Lj5g0013491 Lj5g0014769 Lj5g0017615 Lj5g0021739 Lj5g0021754 Lj5g0024279
Lj5g0027743 Lj6g0000479 Lj6g0001316 Lj6g0003196 Lj6g0005690 Lj6g0006577 Lj6g0007553 Lj6g0008240 Lj6g0010107 Lj6g0010145 Lj6g0010776 Lj6g0012972 Lj6g0013122 Lj6g0016070 Lj6g0016243 Lj6g0017314 Lj6g0017603 Lj6g0019184 Lj6g0019346 Lj6g0020296 Lj6g0022585 Lj6g0023274 Lj6g0023702 Lj6g0024002 Lj6g0025731
Lj6g0025956 Lj6g0027177 Lj6g0027229 LjContig00049g0014500 LjContig00081g0001175 LjContig00081g0010826 LjContig00081g0015221 LjContig00141g0011391 LjContig00141g0013956 LjContig00141g0015744 LjContig00141g0024717 LjContig00222g0007085 LjContig00272g0007438 LjContig00357g0014369 LjContig00408g0002428

Amino acid metabolism > degradation (64):
Lj3g0004956, Lj3g0026391, Lj1g0002909, Lj3g0014239, Lj5g0005738, Lj4g0005647, Lj3g0021835, Lj5g0023234, Lj3g0023142, Lj6g0017297, Lj3g0004977, Lj3g0024569, Lj3g0019001, Lj1g0014796, Lj3g0015312, Lj3g0024640, Lj3g0022741, Lj2g0009312, Lj3g0021477, Lj4g0026986, Lj4g0014003, Lj4g0021722, Lj6g0026097, Lj3g0012371, Lj5g0011513,
Lj3g0015076, Lj6g0012993, Lj3g0024753, Lj3g0000609, Lj6g0010206, Lj3g0007796, Lj2g0003797, Lj1g0016090, LjContig00564g0012926, Lj6g0015557, Lj3g0008609, Lj5g0024997, Lj3g0021237, Lj1g0024399, Lj4g0024401, Lj3g0027689, Lj6g0025328, Lj2g0000105, Lj5g0010820, Lj1g0016687, Lj6g0025800, Lj5g0021789, Lj2g0023341, Lj3g0021181, Lj1g0013209,
LjContig00272g0024686, Lj3g0005942, Lj4g0020015, Lj4g0016203, Lj5g0011141, Lj6g0012918, Lj4g0015462, Lj1g0025744, Lj1g0008177, Lj3g0002034, Lj1g0013291, Lj6g0022552, Lj4g0009971, Lj1g0011783

Amino acid metabolism > amino acid racemization (7):
Lj1g0001953, Lj1g0019141, Lj1g0021351, Lj4g0014630, Lj5g0004192, Lj5g0023624, Lj5g0025971

Identifier: 4
Child terms with annotated genes: Amino acid metabolism > biosynthesis (165); Amino acid metabolism > degradation (64); Amino acid metabolism > amino acid racemization (7)
